A KEGG organism pathway
Organism: Marivirga salinarum (Prokaryotes > Bacteria > Bacteroidota > Marivirga)
Derived from the reference map by orthology, which does not show that the pathway is active here.
Only part of this genome's gene assignments is listed here.

[Genes]
* mnmA (QYS49_20580): tRNA-uridine 2-sulfurtransferase [K00566; EC 2.8.1.13]

This pathway is Sulfur relay system - Marivirga salinarum.
KEGG pathway msaa04122
Class: Genetic Information Processing > Folding, sorting and degradation
